Organism: Carex littledalei. Proteins placed by automatic annotation (unreviewed entries).

Other members. Genes: FCM35_KLT13200 (A0A833QG49), FCM35_KLT04921 (A0A833QN99), FCM35_KLT04985 (A0A833VNN8)

Pathway: tocopherol biosynthesis (cofactor biosynthesis) in Carex littledalei.
